Organism: Faecalibacterium hattorii. Proteins placed by automatic annotation (unreviewed entries).

Sub-pathway: D-glyceraldehyde 3-phosphate and glycerone phosphate from D-glucose
Step 2 of 4: glucose-6-phosphate isomerase (EC 5.3.1.9). Genes: pgi (C4N23_07295, A0A329UMG1)
  alpha-D-glucose 6-phosphate = beta-D-fructose 6-phosphate [RHEA:11816]
Step 3 of 4: diphosphate--fructose-6-phosphate 1-phosphotransferase (EC 2.7.1.90). Genes: pfp (C4N23_13110, A0A174C199), pfp (C4N23_13115, A0A329TZC8)
  beta-D-fructose 6-phosphate + diphosphate = beta-D-fructose 1,6-bisphosphate + phosphate + H(+) [RHEA:13613]
Step 3 of 4: 6-phosphofructokinase (EC 2.7.1.11). Genes: pfkA (C4N23_00560, A0A173WM17), pfkA (C4N23_10350, A0A329UBR7)
  beta-D-fructose 6-phosphate + ATP = beta-D-fructose 1,6-bisphosphate + ADP + H(+) [RHEA:16109]

Sub-pathway: D-glyceraldehyde 3-phosphate from glycerone phosphate
Step 1 of 1: triose-phosphate isomerase (EC 5.3.1.1). Genes: tpiA (C4N23_04360, A0A173YHJ9)
  D-glyceraldehyde 3-phosphate = dihydroxyacetone phosphate [RHEA:18585]

Sub-pathway: pyruvate from D-glyceraldehyde 3-phosphate
Step 2 of 5: phosphoglycerate kinase (EC 2.7.2.3). Genes: pgk (C4N23_04365, A0A329UMY7)
  (2R)-3-phosphoglycerate + ATP = (2R)-3-phospho-glyceroyl phosphate + ADP [RHEA:14801]
Step 3 of 5: phosphoglycerate mutase (2,3-diphosphoglycerate-dependent) (EC 5.4.2.11); phosphoglycerate mutase (2,3-diphosphoglycerate-independent) (EC 5.4.2.12). Genes: gpmI (C4N23_04355, A0A173YFZ5)
  (2R)-2-phosphoglycerate = (2R)-3-phosphoglycerate [RHEA:15901]
Step 4 of 5: phosphopyruvate hydratase (EC 4.2.1.11). Genes: eno (C4N23_09440, A0A329UCT8)
  (2R)-2-phosphoglycerate = phosphoenolpyruvate + H2O [RHEA:10164]
Step 5 of 5: pyruvate kinase (EC 2.7.1.40). Genes: pyk (C4N23_03815, A0A329UII4), pyk (C4N23_04095, A0A329UIN0)
  pyruvate + ATP = phosphoenolpyruvate + ADP + H(+) [RHEA:18157]

Pathway: glycolysis (carbohydrate degradation) in Faecalibacterium hattorii.
